# Degradation of flavonoids - Pectobacterium odoriferum
KEGG pathway pcv00946
Organism: Pectobacterium odoriferum (Prokaryotes > Bacteria > Enterobacteria > Pectobacterium)
Projected from a reference pathway through KEGG orthologs, so not all of it need apply to this organism.
Class: Metabolism > Biosynthesis of other secondary metabolites

## Reactions
- Daidzin => Daidzein. Daidzin + H2O <=> Daidzein + beta-D-Glucose (R13051, EC 3.2.1.21). Catalysed by beta-glucosidase: BCS7_07755.
- Genistin => Genistein. Genistin + H2O <=> Genistein + beta-D-Glucose (R13052, EC 3.2.1.21). Catalysed by beta-glucosidase: BCS7_07755.
- Isoquercitrin => Quercetin. Isoquercitrin + H2O <=> Quercetin + beta-D-Glucose (R13065, EC 3.2.1.21). Catalysed by beta-glucosidase: BCS7_07755.
- Naringenin 7-O-beta-D-glucoside => Naringenin. Naringenin 7-O-beta-D-glucoside + H2O <=> Naringenin + beta-D-Glucose (R13081, EC 3.2.1.21). Catalysed by beta-glucosidase: BCS7_07755.
